Tyrosine metabolism in Prevotella marshii DSM 16973 JCM 13450
Subsystem of EMBL GEMs Prevotella marshii DSM 16973 JCM 13450, a genome-scale metabolic model of Prevotella marshii DSM 16973 JCM 13450. It holds 3 reactions and 1 gene.
The model file names no subsystems; reactions are grouped by the subsystem or pathway that their identifiers have in BiGG, VMH, KEGG or MetaCyc, so a group may be only a fragment of its pathway.

1. 4 carboxy 2 hydroxymuconate 6 semialdehyde dehydrogenase (4C2HM6SADH), EC 1.2.1.60
   H2O + Nicotinamide adenine dinucleotide + 2-Hydroxy-5-carboxymethylmuconate-Semialdehyde => 2 H+ + Nicotinamide adenine dinucleotide - reduced + 5-Carboxymethyl-2-hydroxymuconate  (cytosol)

2. 5 carboxymethyl 2 hydroxymuconate delta isomerase (5CM2HMUDI), EC 5.3.3.10
   5-Carboxymethyl-2-hydroxymuconate => 5-Carboxy-2-oxohept-3-enedioate  (cytosol)

3. 2-hydroxyhepta-2,4-diene-1,7-dioate isomerase (HHDDI)
   2-Hydroxyhepta-2-4-dienedioate <=> 2-Oxohept-3-ene-1,7-dioate  (cytosol)
   Genes: WP_006949501.1